Pathway: Acarbose and validamycin biosynthesis - Paludibaculum fermentans
KEGG pathway pfer00525
Organism: Paludibaculum fermentans (Prokaryotes > Bacteria > Acidobacteriota > Paludibaculum)
Genes are placed on KEGG's reference pathway by orthology. The organism may not use every step.
Class: Metabolism > Biosynthesis of other secondary metabolites

## Reactions
* D-Glucose 1-phosphate => dTDP-glucose. dTTP + D-Glucose 1-phosphate <=> Diphosphate + dTDP-glucose (R02328, EC 2.7.7.24). Catalysed by glucose-1-phosphate thymidylyltransferase: IRI77_28355.
* dTDP-glucose => dTDP-4-oxo-6-deoxy-D-glucose. dTDP-glucose <=> dTDP-4-oxo-6-deoxy-D-glucose + H2O (R06513, EC 4.2.1.46). Catalysed by dTDP-glucose 4,6-dehydratase: IRI77_09420, rfbB (IRI77_28365).
